Pentose phosphate pathway in Kalanchoe fedtschenkoi

Class: Carbohydrate degradation. Proteins placed by automatic annotation (unreviewed entries).

Sub-pathway: D-ribose 5-phosphate from D-ribulose 5-phosphate (non-oxidative stage)
Step 1 of 1: ribose-5-phosphate isomerase (EC 5.3.1.6). Genes: Kaladp0018s0178.v1.1 (A0A7N0T1K8), Kaladp0042s0287.v1.1 (A0A7N0TQ87), Kaladp0054s0057.v1.1 (A0A7N0U4W1), Kaladp0059s0278.v1.1 (A0A7N0UDV7), Kaladp0779s0010.v1.1 (A0A7N0VGF4), Kaladp0442s0020.v1.1 (A0A7N1A8G1)
  aldehydo-D-ribose 5-phosphate = D-ribulose 5-phosphate [RHEA:14657]

Sub-pathway: D-glyceraldehyde 3-phosphate and beta-D-fructose 6-phosphate from D-ribose 5-phosphate and D-xylulose 5-phosphate (non-oxidative stage)
Step 2 of 3: transaldolase (EC 2.2.1.2). Genes: Kaladp0048s0243.v1.1 (A0A7N0TXK1)
  D-sedoheptulose 7-phosphate + D-glyceraldehyde 3-phosphate = D-erythrose 4-phosphate + beta-D-fructose 6-phosphate [RHEA:17053]

Sub-pathway: D-ribulose 5-phosphate from D-glucose 6-phosphate (oxidative stage)
Step 1 of 3: glucose-6-phosphate dehydrogenase (NADP(+)) (EC 1.1.1.49); glucose-6-phosphate dehydrogenase [NAD(P)(+)] (EC 1.1.1.363). Genes: Kaladp0011s0948.v1.1 (A0A7N0RIT1), Kaladp0058s0316.v1.1 (A0A7N0U9C6), Kaladp0040s0145.v1.1 (A0A7N0ZVY1), Kaladp0088s0051.v1.1 (A0A7N1A379), Kaladp0131s0033.v1.1 (A0A7N1A5E0)
  D-glucose 6-phosphate + NADP(+) = 6-phospho-D-glucono-1,5-lactone + NADPH + H(+) [RHEA:15841]
Step 2 of 3: 6-phosphogluconolactonase (EC 3.1.1.31). Genes: Kaladp0017s0009.v1.1 (A0A7N0T142), Kaladp0055s0294.v1.1 (A0A7N0U5D1), Kaladp0058s0399.v1.1 (A0A7N0U9B8), Kaladp0061s0157.v1.1 (A0A7N0UDC7), Kaladp0071s0049.v1.1 (A0A7N0UJL0)
  6-phospho-D-glucono-1,5-lactone + H2O = 6-phospho-D-gluconate + H(+) [RHEA:12556]
Step 3 of 3: phosphogluconate dehydrogenase (NADP(+)-dependent, decarboxylating) (EC 1.1.1.44). Genes: Kaladp0024s0169.v1.1 (A0A7N0T696), Kaladp0073s0053.v1.1 (A0A7N0UL28), Kaladp0088s0123.v1.1 (A0A7N1A397)
  6-phospho-D-gluconate + NADP(+) = D-ribulose 5-phosphate + CO2 + NADPH [RHEA:10116]

Not placed at a step:
Other members. Genes: Kaladp0043s0187.v1.1 (A0A7N0TS01), Kaladp0101s0124.v1.1 (A0A7N0V3Z2)
